GMP biosynthesis in Diaporthe helianthi

Class: Purine metabolism. Proteins placed by automatic annotation (unreviewed entries).

Sub-pathway: GMP from XMP (L-Gln route)
Step 1 of 1: GMP synthase (glutamine-hydrolyzing) (EC 6.3.5.2). Genes: DHEL01_v212599 (A0A2P5HFH8)
  XMP + L-glutamine + ATP + H2O = GMP + L-glutamate + AMP + diphosphate + 2 H(+) [RHEA:11680]
